Prephenate biosynthesis in Talaromyces islandicus

Class: Metabolic intermediate biosynthesis. Proteins placed by automatic annotation (unreviewed entries).

Sub-pathway: prephenate from chorismate
Step 1 of 1: chorismate mutase (EC 5.4.99.5). Genes: PISL3812_01209 (A0A0U1LLH8)
  chorismate = prephenate [RHEA:13897]
